# Sulfur metabolism - Haloferax volcanii SVX82
KEGG pathway hln00920
Organism: Haloferax volcanii SVX82 (Prokaryotes > Archaea > Methanobacteriota > Haloferax)
Derived from the reference map by orthology, which does not show that the pathway is active here.
Class: Metabolism > Energy metabolism

[Cysteine biosynthesis, serine => cysteine (module M00021, complete in this genome)]
1. L-Serine => O-Acetyl-L-serine. L-Serine + Acetyl-CoA <=> O-Acetyl-L-serine + CoA (R00586, EC 2.3.1.30). Catalysed by serine O-acetyltransferase: cyse (SVXHx_2613).
2. O-Acetyl-L-serine + Hydrogen sulfide => L-Cysteine. O-Acetyl-L-serine + Hydrogen sulfide <=> L-Cysteine + Acetate (R00897, EC 2.5.1.47). Catalysed by cysteine synthase: cysk (SVXHx_1389), cysk2 (SVXHx_1602).

[Further reactions]
- 3'-Phosphoadenylyl sulfate => Sulfite. Thioredoxin + 3'-Phosphoadenylyl sulfate <=> Thioredoxin disulfide + Sulfite + Adenosine 3',5'-bisphosphate (R02021, EC 1.8.4.8). Catalysed by phosphoadenosine phosphosulfate reductase: cysh (SVXHx_1033), cysh2 (SVXHx_1034).
- Hydrogen sulfide => Polysulfide. n Hydrogen sulfide + n Quinone <=> Polysulfide + n Hydroquinone (R10152, EC 1.8.5.4). Catalysed by sulfide:quinone oxidoreductase: hcad (SVXHx_0100).
- Dimethyl sulfoxide => Dimethyl sulfide. Dimethyl sulfide + Menaquinone + H2O <=> Dimethyl sulfoxide + Menaquinol (R09501, EC 1.8.5.3). Catalysed by dimethyl sulfoxide reductase iron-sulfur subunit: dmsb (SVXHx_3489); dimethyl sulfoxide reductase membrane subunit: dmsc (SVXHx_3488); anaerobic dimethyl sulfoxide reductase subunit A: dmsa (SVXHx_3490).
- Thiosulfate => Sulfite. Thiosulfate + Cyanide ion <=> Sulfite + Thiocyanate (R01931, EC 2.8.1.1). Catalysed by thiosulfate/3-mercaptopyruvate sulfurtransferase: sseA (SVXHx_0023), sseA2 (SVXHx_0024); thiosulfate sulfurtransferase: pspe (SVXHx_0511).
- L-Homoserine => O-Succinyl-L-homoserine. Succinyl-CoA + L-Homoserine <=> CoA + O-Succinyl-L-homoserine (R01777, EC 2.3.1.46). Catalysed by homoserine O-acetyltransferase/O-succinyltransferase: metx (SVXHx_2919).

[Other genes on the map]
- ssuA (SVXHx_1552): ABC-type sulfonate transport system, periplasmiccomponent [K15553]
- ssuC (SVXHx_1551): ABC-type sulfonate transport system, permease component [K15554]
- ssuB (SVXHx_1550): ABC-type sulfonate transport system, ATPase component [K15555; EC 7.6.2.14]

[Modules complete in this genome]
- Cysteine biosynthesis, serine => cysteine (M00021)
